Organism: Mesorhizobium helmanticense. Proteins placed by automatic annotation (unreviewed entries).

Sub-pathway: alpha-ribazole from 5,6-dimethylbenzimidazole
Step 1 of 2: nicotinate-nucleotide--dimethylbenzimidazole phosphoribosyltransferase (EC 2.4.2.21). Genes: cobT (C9427_17490, A0A2T4IUR8), C9427_03115 (A0A2T4J2M2)
  5,6-dimethylbenzimidazole + nicotinate beta-D-ribonucleotide = alpha-ribazole 5'-phosphate + nicotinate + H(+) [RHEA:11196]

Pathway: alpha-ribazole biosynthesis (nucleoside biosynthesis) in Mesorhizobium helmanticense.
